Pathway: Cobalamin transport and metabolism - Pseudomonas viridiflava
KEGG pathway pvd04980
Organism: Pseudomonas viridiflava (Prokaryotes > Bacteria > other Gammaproteobacteria > Pseudomonas)
The steps and any description are KEGG's general ones. This genome's genes are matched to them by orthology.
Only part of this genome's gene assignments is listed here.
Class: Organismal Systems > Digestive system

Interactions and regulation (reference wiring, genes placed by orthology):
  Key: -> activation, -| inhibition, => induced expression, =| repressed expression, --- binding, -+- dissociation, ..> indirect effect, -/- lost interaction, ... state change.
  CFBP1590__1185 [MMAB] -> Cob(II)alamin (binding/association)

Genes:
  metH (CFBP1590__2596): Methionine synthase [K00548; EC 2.1.1.13]
  CFBP1590__1185: hypothetical protein [K00798; EC 2.5.1.17]
